Thymidylate biosynthesis in Verrucomicrobia bacterium IMCC26134

Genome GCA_000972765.1 (Verrucomicrobiota); 4 of 7 orthologous groups present.

- NrdD, Anaerobic ribonucleoside-triphosphate reductase (COG1328; EC 1.1.98.6): IMCC26134_02745 (AKC81962.1, 1103 aa)
  a ribonucleoside 5'-triphosphate + formate + H(+) = a 2'-deoxyribonucleoside 5'-triphosphate + CO2 + H2O
- Dut2, Dimeric dUTPase (COG4508; EC 3.6.1.23): IMCC26134_09960 (AKC83021.1, 123 aa)
  dUTP + H2O = dUMP + diphosphate + H(+)
- ThyX, Thymidylate synthase, FAD-dependent (COG1351; EC 2.1.1.148): IMCC26134_01915 (AKC81838.1, 448 aa)
  dUMP + (6R)-5,10-methylene-5,6,7,8-tetrahydrofolate + NADPH + H(+) = dTMP + (6S)-5,6,7,8-tetrahydrofolate + NADP(+)
- Tmk, Thymidylate kinase (COG0125; EC 2.7.4.9): IMCC26134_05990 (AKC82443.1, 215 aa)
  dTMP + ATP = dTDP + ADP
Not found in this genome: Dcd (COG0717), Dut (COG0756), ThyA (COG0207)
